KEGG_EXOSOME_COMPLEX_EXONUCLEASE_DIS3/RRP44
Populus trichocarpa, PlantGSEA

exosome complex exonuclease DIS3/RRP44

Genes (1):
Potri.007G059100
